Organism: Oceanococcus atlanticus. Proteins placed by automatic annotation (unreviewed entries).

Sub-pathway: L-ectoine from L-aspartate 4-semialdehyde
Step 1 of 3: diaminobutyrate--2-oxoglutarate transaminase (EC 2.6.1.76). Genes: ATO7_02615 (A0A1Y1SGE3)
  L-2,4-diaminobutanoate + 2-oxoglutarate = L-aspartate 4-semialdehyde + L-glutamate [RHEA:11160]
Step 2 of 3: diaminobutyrate acetyltransferase (EC 2.3.1.178). Genes: ectA (ATO7_02620, A0A1Y1SGF7)
  L-2,4-diaminobutanoate + acetyl-CoA = (2S)-4-acetamido-2-aminobutanoate + CoA + H(+) [RHEA:16901]
Step 3 of 3: ectoine synthase (EC 4.2.1.108). Genes: ectC (ATO7_02610, A0A1Y1SHE0)
  (2S)-4-acetamido-2-aminobutanoate = L-ectoine + H2O [RHEA:17281]

Pathway: ectoine biosynthesis (amine and polyamine biosynthesis) in Oceanococcus atlanticus.
